Organism: Mediterraneibacter faecis. Proteins placed by automatic annotation (unreviewed entries).

Sub-pathway: D-glyceraldehyde 3-phosphate and glycerone phosphate from D-glucose
Step 2 of 4: glucose-6-phosphate isomerase (EC 5.3.1.9). Genes: pgi (GMD21_04805, A0A844KF78)
  alpha-D-glucose 6-phosphate = beta-D-fructose 6-phosphate [RHEA:11816]
Step 3 of 4: diphosphate--fructose-6-phosphate 1-phosphotransferase (EC 2.7.1.90). Genes: pfp (GMD21_09090, A0A844KEQ5)
  beta-D-fructose 6-phosphate + diphosphate = beta-D-fructose 1,6-bisphosphate + phosphate + H(+) [RHEA:13613]
Step 3 of 4: 6-phosphofructokinase (EC 2.7.1.11). Genes: pfkA (GMD21_03100, A0A844KCD7), pfkA (GMD21_13840, A0A844KHY7)
  beta-D-fructose 6-phosphate + ATP = beta-D-fructose 1,6-bisphosphate + ADP + H(+) [RHEA:16109]

Sub-pathway: D-glyceraldehyde 3-phosphate from glycerone phosphate
Step 1 of 1: triose-phosphate isomerase (EC 5.3.1.1). Genes: tpiA (GMD21_05355, A0A844KBH9)
  D-glyceraldehyde 3-phosphate = dihydroxyacetone phosphate [RHEA:18585]

Sub-pathway: pyruvate from D-glyceraldehyde 3-phosphate
Step 2 of 5: phosphoglycerate kinase (EC 2.7.2.3). Genes: pgk (GMD21_05360, A0A844KE84)
  (2R)-3-phosphoglycerate + ATP = (2R)-3-phospho-glyceroyl phosphate + ADP [RHEA:14801]
Step 3 of 5: phosphoglycerate mutase (2,3-diphosphoglycerate-dependent) (EC 5.4.2.11); phosphoglycerate mutase (2,3-diphosphoglycerate-independent) (EC 5.4.2.12). Genes: gpmI (GMD21_05345, A0A844KFG4)
  (2R)-2-phosphoglycerate = (2R)-3-phosphoglycerate [RHEA:15901]
Step 4 of 5: phosphopyruvate hydratase (EC 4.2.1.11). Genes: eno (GMD21_01820, A0A844KAY4)
  (2R)-2-phosphoglycerate = phosphoenolpyruvate + H2O [RHEA:10164]
Step 5 of 5: pyruvate kinase (EC 2.7.1.40). Genes: pyk (GMD21_05315, A0A844KDG5)
  pyruvate + ATP = phosphoenolpyruvate + ADP + H(+) [RHEA:18157]

Pathway: glycolysis (carbohydrate degradation) in Mediterraneibacter faecis.
